A KEGG organism pathway
Organism: Janthinobacterium sp. HH102 (Prokaryotes > Bacteria > Betaproteobacteria > Janthinobacterium)
Projected from a reference pathway through KEGG orthologs, so not all of it need apply to this organism.

## Reaction sequence 1 (genes listed for only part of it)
1) Acetyl-CoA <=> Acetoacetyl-CoA. 2 Acetyl-CoA <=> CoA + Acetoacetyl-CoA (R00238, EC 2.3.1.16, 2.3.1.9). Catalysed by acetyl-CoA C-acetyltransferase: thlA (JAB4_001530), phaA (JAB4_004310); acetyl-CoA acyltransferase: fadA_2 (JAB4_032810).
2) Acetoacetyl-CoA + Acetyl-CoA => (S)-3-Hydroxy-3-methylglutaryl-CoA. Reaction R01978. No gene is listed for this step.
3) (S)-3-Hydroxy-3-methylglutaryl-CoA => Acetoacetate + Acetyl-CoA. (S)-3-Hydroxy-3-methylglutaryl-CoA <=> Acetyl-CoA + Acetoacetate (R01360, EC 4.1.3.4). Catalysed by hydroxymethylglutaryl-CoA lyase: liuE (JAB4_001950).
4) Acetoacetate <=> (R)-3-Hydroxybutanoate. (R)-3-Hydroxybutanoate + NAD+ <=> Acetoacetate + NADH + H+ (R01361, EC 1.1.1.30). Catalysed by 3-hydroxybutyrate dehydrogenase: bdhA (JAB4_021950).
5) From the product of step 3: Acetoacetate => Acetone. Reaction R01366. No gene is listed for this step.

## Further reactions
  Succinate semialdehyde => Succinate. Succinate semialdehyde + NAD+ + H2O <=> Succinate + NADH + H+ (R00713, EC 1.2.1.16). Catalysed by succinate-semialdehyde dehydrogenase / glutarate-semialdehyde dehydrogenase: davD_1 (JAB4_003690), gabD1 (JAB4_044310), davD_2 (JAB4_054390).
  Succinate semialdehyde => Succinate. Succinate semialdehyde + NADP+ + H2O <=> Succinate + NADPH + H+ (R00714, EC 1.2.1.16, 1.2.1.79). Catalysed by succinate-semialdehyde dehydrogenase / glutarate-semialdehyde dehydrogenase: davD_1, gabD1, davD_2.
  Acetoacetate <=> Acetoacetyl-CoA. Succinyl-CoA + Acetoacetate <=> Succinate + Acetoacetyl-CoA (R00410, EC 2.8.3.5). Catalysed by 3-oxoacid CoA-transferase subunit A: scoA (JAB4_027390); 3-oxoacid CoA-transferase subunit B: scoB (JAB4_027400).
  Succinate <=> Fumarate. Quinone + Succinate <=> Hydroquinone + Fumarate (R02164, EC 1.3.5.1). Catalysed by succinate dehydrogenase flavoprotein subunit: sdhA (JAB4_043610); succinate dehydrogenase iron-sulfur subunit: sdhB (JAB4_043600); succinate dehydrogenase cytochrome b subunit: sdhC (JAB4_043630); succinate dehydrogenase membrane anchor subunit: sdhD (JAB4_043620).
  (R)-Malate <=> Pyruvate. (R)-Malate + NAD+ <=> Pyruvate + CO2 + NADH + H+ (R00215, EC 1.1.1.83). Catalysed by tartrate dehydrogenase/decarboxylase / D-malate dehydrogenase: dmlA (JAB4_056270).
  Pyruvate => (S)-2-Acetolactate. (S)-2-Acetolactate + CO2 <=> 2 Pyruvate (R00226, EC 2.2.1.6). Catalysed by acetolactate synthase I/II/III large subunit: ilvI_1 (JAB4_008910), ilvG (JAB4_011770), ilvI_2 (JAB4_042380); acetolactate synthase I/III small subunit: ilvH (JAB4_042370).
  (R)-Acetoin <=> (R,R)-Butane-2,3-diol. (R,R)-Butane-2,3-diol + NAD+ <=> (R)-Acetoin + NADH + H+ (R02946, EC 1.1.1.4). Catalysed by meso-butanediol dehydrogenase / (S,S)-butanediol dehydrogenase / diacetyl reductase: budC_1 (JAB4_000440).
  Diacetyl => (R)-Acetoin. (R)-Acetoin + NAD+ <=> Diacetyl + NADH + H+ (R02855, EC 1.1.1.303). Catalysed by meso-butanediol dehydrogenase / (S,S)-butanediol dehydrogenase / diacetyl reductase: budC_1.
  Diacetyl => (S)-Acetoin. Diacetyl + NADH + H+ <=> (S)-Acetoin + NAD+ (R09078, EC 1.1.1.304). Catalysed by meso-butanediol dehydrogenase / (S,S)-butanediol dehydrogenase / diacetyl reductase: budC_1.
  (S)-Acetoin <=> (S,S)-Butane-2,3-diol. (S,S)-Butane-2,3-diol + NAD+ <=> (S)-Acetoin + NADH + H+ (R03707, EC 1.1.1.76). Catalysed by meso-butanediol dehydrogenase / (S,S)-butanediol dehydrogenase / diacetyl reductase: budC_1.
  Butanoyl-CoA => Crotonoyl-CoA. Butanoyl-CoA + FAD <=> FADH2 + Crotonoyl-CoA (R01175, EC 1.3.8.1). Catalysed by butyryl-CoA dehydrogenase: mmgC_1 (JAB4_001550).
  (S)-3-Hydroxybutanoyl-CoA <=> Acetoacetyl-CoA. (S)-3-Hydroxybutanoyl-CoA + NAD+ <=> Acetoacetyl-CoA + NADH + H+ (R01975, EC 1.1.1.35). Catalysed by 3-hydroxyacyl-CoA dehydrogenase: fadN (JAB4_007950), fadB (JAB4_032880).
  (S)-3-Hydroxybutanoyl-CoA <=> Acetoacetyl-CoA. (S)-3-Hydroxybutanoyl-CoA + NADP+ <=> Acetoacetyl-CoA + NADPH + H+ (R01976, EC 1.1.1.157). Catalysed by 3-hydroxybutyryl-CoA dehydrogenase: paaH (JAB4_052850).
  (R)-3-Hydroxybutanoyl-CoA <=> Acetoacetyl-CoA. (R)-3-Hydroxybutanoyl-CoA + NADP+ <=> Acetoacetyl-CoA + NADPH + H+ (R01977, EC 1.1.1.36). Catalysed by acetoacetyl-CoA reductase: phaB_1 (JAB4_004320), phaB_2 (JAB4_020620).
  (R)-3-Hydroxybutanoyl-CoA <=> Poly-beta-hydroxybutyrate. n (R)-3-Hydroxybutanoyl-CoA <=> Poly-beta-hydroxybutyrate + n CoA (R04254, EC 2.3.1.304). Catalysed by poly[(R)-3-hydroxyalkanoate] polymerase subunit PhaC: phaC_1 (JAB4_028910), phaC_2 (JAB4_036580).
  Poly-beta-hydroxybutyrate <=> (R)-3-((R)-3-Hydroxybutanoyloxy)butanoate. Poly-beta-hydroxybutyrate + H2O <=> Poly[(R)-3-hydroxybutanoate]x + (R)-3-((R)-3-Hydroxybutanoyloxy)butanoate (R05118, EC 3.1.1.75). Catalysed by poly(3-hydroxybutyrate) depolymerase: JAB4_013340.
  (R)-3-((R)-3-Hydroxybutanoyloxy)butanoate <=> (R)-3-Hydroxybutanoate. (R)-3-((R)-3-Hydroxybutanoyloxy)butanoate + H2O <=> 2 (R)-3-Hydroxybutanoate (R00048, EC 3.1.1.22). Catalysed by hydroxybutyrate-dimer hydrolase: phaZ2 (JAB4_003230).
  Succinyl-CoA <=> Succinate. Succinyl-CoA + Acetate <=> Acetyl-CoA + Succinate (R10343, EC 2.8.3.18). Catalysed by succinyl-CoA:acetate CoA-transferase: cat1 (JAB4_043740).
  meso-2,3-Butanediol <=> (R)-Acetoin. meso-2,3-Butanediol + NAD+ <=> (R)-Acetoin + NADH + H+ (R10505, EC 1.1.1.-). Catalysed by meso-butanediol dehydrogenase / (S,S)-butanediol dehydrogenase / diacetyl reductase: budC_1.

This pathway is Butanoate metabolism - Janthinobacterium sp. HH102.
KEGG pathway jah00650
Class: Metabolism > Carbohydrate metabolism
